Aminoacyl-tRNA synthetases in Olivibacter SDN3

Genome GCF_014334135.1 (Bacteroidota); 20 of 26 orthologous groups present.

- AlaS, Alanyl-tRNA synthetase (COG0013; EC 6.1.1.7): H8S90_RS19530 (WP_187339489.1, 872 aa)
  tRNA(Ala) + L-alanine + ATP = L-alanyl-tRNA(Ala) + AMP + diphosphate
- AsnS, Aspartyl/asparaginyl-tRNA synthetase (COG0017; EC 6.1.1.22): H8S90_RS17475 (WP_187339139.1, 481 aa)
  tRNA(Asn) + L-asparagine + ATP = L-asparaginyl-tRNA(Asn) + AMP + diphosphate + H(+)
- ArgS, Arginyl-tRNA synthetase (COG0018; EC 6.1.1.19): H8S90_RS20435 (WP_187339654.1, 589 aa)
  tRNA(Arg) + L-arginine + ATP = L-arginyl-tRNA(Arg) + AMP + diphosphate
- AspS, Aspartyl-tRNA synthetase (COG0173; EC 6.1.1.12): H8S90_RS04550 (WP_187341402.1, 581 aa)
  tRNA(Asp) + L-aspartate + ATP = L-aspartyl-tRNA(Asp) + AMP + diphosphate
- CysS, Cysteinyl-tRNA synthetase (COG0215; EC 6.1.1.16): H8S90_RS06785 (WP_187341809.1, 487 aa)
  tRNA(Cys) + L-cysteine + ATP = L-cysteinyl-tRNA(Cys) + AMP + diphosphate
- GatA, Asp-tRNAAsn/Glu-tRNAGln amidotransferase A subunit or related amidase (COG0154; EC 6.3.5.7): H8S90_RS12510 (WP_187342833.1, 475 aa)
  L-glutamyl-tRNA(Gln) + L-glutamine + ATP + H2O = L-glutaminyl-tRNA(Gln) + L-glutamate + ADP + phosphate + H(+)
- GRS1, Glycyl-tRNA synthetase (COG0423; EC 6.1.1.14): H8S90_RS07935 (WP_187342026.1, 488 aa)
  tRNA(Gly) + glycine + ATP = glycyl-tRNA(Gly) + AMP + diphosphate
- HisS, Histidyl-tRNA synthetase (COG0124; EC 6.1.1.21): H8S90_RS05935 (WP_187341657.1, 459 aa)
  tRNA(His) + L-histidine + ATP = L-histidyl-tRNA(His) + AMP + diphosphate + H(+)
- IleS, Isoleucyl-tRNA synthetase (COG0060; EC 6.1.1.5): H8S90_RS00215 (WP_187340654.1, 1137 aa)
  tRNA(Ile) + L-isoleucine + ATP = L-isoleucyl-tRNA(Ile) + AMP + diphosphate
- LeuS, Leucyl-tRNA synthetase (COG0495; EC 6.1.1.4): H8S90_RS02545 (WP_187341048.1, 928 aa)
  tRNA(Leu) + L-leucine + ATP = L-leucyl-tRNA(Leu) + AMP + diphosphate
- LysU, Lysyl-tRNA synthetase (class II) (COG1190; EC 6.1.1.6): H8S90_RS12820 (WP_187338270.1, 573 aa)
  tRNA(Lys) + L-lysine + ATP = L-lysyl-tRNA(Lys) + AMP + diphosphate
- MetG, Methionyl-tRNA synthetase (COG0143; EC 6.1.1.10): H8S90_RS06550 (WP_187341766.1, 689 aa)
  tRNA(Met) + L-methionine + ATP = L-methionyl-tRNA(Met) + AMP + diphosphate
- PheS, Phenylalanyl-tRNA synthetase alpha subunit (COG0016; EC 6.1.1.20): H8S90_RS06730 (WP_187341798.1, 348 aa)
  tRNA(Phe) + L-phenylalanine + ATP = L-phenylalanyl-tRNA(Phe) + AMP + diphosphate + H(+)
- PheT, Phenylalanyl-tRNA synthetase beta subunit (COG0072; EC 6.1.1.20): H8S90_RS22555 (WP_187340042.1, 800 aa)
  tRNA(Phe) + L-phenylalanine + ATP = L-phenylalanyl-tRNA(Phe) + AMP + diphosphate + H(+)
- ProS, Prolyl-tRNA synthetase (COG0442; EC 6.1.1.15): H8S90_RS24745 (WP_187340421.1, 490 aa)
  tRNA(Pro) + L-proline + ATP = L-prolyl-tRNA(Pro) + AMP + diphosphate
- SerS, Seryl-tRNA synthetase (COG0172; EC 6.1.1.11): H8S90_RS25595 (WP_187340570.1, 423 aa)
  (1) tRNA(Ser) + L-serine + ATP = L-seryl-tRNA(Ser) + AMP + diphosphate + H(+). (2) tRNA(Sec) + L-serine + ATP = L-seryl-tRNA(Sec) + AMP + diphosphate + H(+)
- TrpS, Tryptophanyl-tRNA synthetase (COG0180; EC 6.1.1.2): H8S90_RS18095 (WP_187339252.1, 331 aa)
  tRNA(Trp) + L-tryptophan + ATP = L-tryptophyl-tRNA(Trp) + AMP + diphosphate + H(+)
- TyrS, Tyrosyl-tRNA synthetase (COG0162; EC 6.1.1.1): H8S90_RS22325 (WP_187339999.1, 430 aa)
  tRNA(Tyr) + L-tyrosine + ATP = L-tyrosyl-tRNA(Tyr) + AMP + diphosphate + H(+)
- ThrS, Threonyl-tRNA synthetase (COG0441; EC 6.1.1.3): H8S90_RS20665 (WP_187339692.1, 641 aa)
  tRNA(Thr) + L-threonine + ATP = L-threonyl-tRNA(Thr) + AMP + diphosphate + H(+)
- ValS, Valyl-tRNA synthetase (COG0525; EC 6.1.1.9): H8S90_RS13060 (WP_187338314.1, 889 aa)
  tRNA(Val) + L-valine + ATP = L-valyl-tRNA(Val) + AMP + diphosphate
Not found in this genome: GatB (COG0064), GatC (COG0721), GlyS (COG0751), GlyQ (COG0752), LysS (COG1384), SepRS (COG2024)
